Hexose metabolism in Pantoea coffeiphila

Class: Carbohydrate metabolism. Proteins placed by automatic annotation (unreviewed entries).

Member: aldose 1-epimerase (EC 5.1.3.3). Genes: galM (CQW29_02485, A0A2S9IIA6)
  alpha-D-glucose = beta-D-glucose [RHEA:10264]
